A KEGG organism pathway
Organism: Aristolochia californica (Eukaryotes > Plants > other Core angiosperms > Birthwort family)
Projected from a reference pathway through KEGG orthologs, so not all of it need apply to this organism.
Only part of this genome's gene assignments is listed here.

[Reaction sequence 1 (genes listed for only part of it)]
Step 1: Propanoyl-CoA <=> Propenoyl-CoA. Reaction R04432 or R12356.
Step 2: Propenoyl-CoA <=> 3-Hydroxypropionyl-CoA. 3-Hydroxypropionyl-CoA <=> Propenoyl-CoA + H2O (R03045, EC 4.2.1.17). Catalysed by enoyl-CoA hydratase: 137957095.
Step 3: 3-Hydroxypropionyl-CoA <=> 3-Hydroxypropanoate. 3-Hydroxypropanoate + CoA <=> 3-Hydroxypropionyl-CoA + H2O (R03158, EC 3.1.2.4). Catalysed by 3-hydroxyisobutyryl-CoA hydrolase: 137933938.
Step 4: 3-Hydroxypropanoate <=> 3-Oxopropanoate. 3-Hydroxypropanoate + NAD+ <=> 3-Oxopropanoate + NADH + H+ (R01608, EC 1.1.1.59). Catalysed by 3-hydroxyisobutyrate/3-hydroxypropionate dehydrogenase: 137951331.
Step 5: 3-Oxopropanoate => Acetyl-CoA. 3-Oxopropanoate + CoA + NAD+ <=> Acetyl-CoA + CO2 + NADH + H+ (R00705, EC 1.2.1.18, 1.2.1.27). Catalysed by malonate-semialdehyde dehydrogenase (acetylating) / methylmalonate-semialdehyde dehydrogenase: 137952860. Alternatively: 3-Oxopropanoate + CoA + NADP+ <=> Acetyl-CoA + CO2 + NADPH + H+ (R00706, EC 1.2.1.18). Catalysed by malonate-semialdehyde dehydrogenase (acetylating) / methylmalonate-semialdehyde dehydrogenase: 137952860.

[Further reactions]
  L-Aspartate => beta-Alanine. L-Aspartate <=> beta-Alanine + CO2 (R00489, EC 4.1.1.15). Catalysed by glutamate decarboxylase: 137955596.
  Malonyl-CoA => Acetyl-CoA. Malonyl-CoA <=> Acetyl-CoA + CO2 (R00233, EC 4.1.1.9). Catalysed by malonyl-CoA decarboxylase: 137952857.
  5,6-Dihydrouracil <=> 3-Ureidopropionate. 5,6-Dihydrouracil + H2O <=> 3-Ureidopropionate (R02269, EC 3.5.2.2). Catalysed by dihydropyrimidinase: 137956064.
  3-Ureidopropionate <=> beta-Alanine. 3-Ureidopropionate + H2O <=> beta-Alanine + CO2 + Ammonia (R00905, EC 3.5.1.6). Catalysed by beta-ureidopropionase: 137951907.
  Spermine => Spermidine + 3-Aminopropanal. Spermine + Oxygen + H2O <=> Spermidine + 3-Aminopropanal + Hydrogen peroxide (R09076, EC 1.5.3.16). Catalysed by polyamine oxidase: 137941757.
  3-Aminopropanal => beta-Alanine. 3-Aminopropanal + NAD+ + H2O <=> beta-Alanine + NADH + H+ (R00904, EC 1.2.1.3). Catalysed by aldehyde dehydrogenase (NAD+): 137940371, 137958842; aldehyde dehydrogenase family 7 member A1: 137960103.
  Spermidine => 1,3-Diaminopropane + 4-Aminobutyraldehyde. Spermidine + Oxygen + H2O <=> 1,3-Diaminopropane + 4-Aminobutyraldehyde + Hydrogen peroxide (R01914, EC 1.5.3.14). Catalysed by polyamine oxidase: 137941757.
  4-Aminobutyraldehyde => 4-Aminobutanoate. 4-Aminobutyraldehyde + NAD+ + H2O <=> 4-Aminobutanoate + NADH + H+ (R02549, EC 1.2.1.3). Catalysed by aldehyde dehydrogenase (NAD+): 137940371, 137958842; aldehyde dehydrogenase family 7 member A1: 137960103.
  1,3-Diaminopropane => 3-Aminopropanal. 1,3-Diaminopropane + Oxygen + H2O <=> 3-Aminopropanal + Ammonia + Hydrogen peroxide (R03139, EC 1.4.3.21). Catalysed by primary-amine oxidase: 137946832, 137948295, 137954502, 137967107.

This pathway is beta-Alanine metabolism - Aristolochia californica.
KEGG pathway acak00410
Class: Metabolism > Metabolism of other amino acids

[Modules complete in this genome]
  Pyrimidine degradation, uracil => beta-alanine, thymine => 3-aminoisobutanoate (M00046)
